EMBL GEMs Bibersteinia trehalosi USDA ARS USMARC 192: Threonine and Lysine Metabolism
Organism: Bibersteinia trehalosi USDA ARS USMARC 192
13 reactions and 14 genes.
The model file names no subsystems; reactions are grouped by the subsystem or pathway that their identifiers have in BiGG, VMH, KEGG or MetaCyc, so a group may be only a fragment of its pathway.

1. Aspartate kinase, EC 2.7.2.4
   L-Aspartate + ATP ⇌ 4-Phospho-L-aspartate + ADP  (cytosol)
   Genes: WP_015432514.1 or WP_025328942.1

2. Aspartate-semialdehyde dehydrogenase, EC 1.2.1.11
   L-Aspartate 4-semialdehyde + Nicotinamide adenine dinucleotide phosphate + Phosphate ⇌ 4-Phospho-L-aspartate + H+ + Nicotinamide adenine dinucleotide phosphate - reduced  (cytosol)
   Genes: WP_015433285.1 or WP_015433358.1

3. L-allo-threonine dehydrogenase, EC 1.1.1.381
   L-Allo-threonine + Nicotinamide adenine dinucleotide phosphate ⇌ L-2-Amino-3-oxobutanoate + H+ + Nicotinamide adenine dinucleotide phosphate - reduced  (cytosol)
   Genes: WP_015432311.1

4. Homoserine dehydrogenase (NADPH), EC 1.1.1.3
   L-Homoserine + Nicotinamide adenine dinucleotide phosphate ⇌ L-Aspartate 4-semialdehyde + H+ + Nicotinamide adenine dinucleotide phosphate - reduced  (cytosol)
   Genes: WP_025328942.1

5. Dihydrodipicolinate synthase
   L-Aspartate 4-semialdehyde + Pyruvate → 2,3-Dihydrodipicolinate + H+ + 2 H2O  (cytosol)
   Genes: WP_025267089.1

6. Dihydrodipicolinate reductase (NADPH), EC 1.3.1.26
   2,3-Dihydrodipicolinate + H+ + Nicotinamide adenine dinucleotide phosphate - reduced → Nicotinamide adenine dinucleotide phosphate + 2,3,4,5-Tetrahydrodipicolinate  (cytosol)
   Genes: WP_015432675.1

7. Tetrahydrodipicolinate succinylase, EC 2.3.1.117
   H2O + Succinyl-CoA + 2,3,4,5-Tetrahydrodipicolinate → Coenzyme A + N-Succinyl-2-L-amino-6-oxoheptanedioate  (cytosol)
   Genes: WP_025267333.1

8. Succinyldiaminopimelate transaminase, EC 2.6.1.17
   2-Oxoglutarate + N-Succinyl-LL-2,6-diaminoheptanedioate ⇌ L-Glutamate + N-Succinyl-2-L-amino-6-oxoheptanedioate  (cytosol)
   Genes: WP_015432111.1

9. Homoserine kinase, EC 2.7.1.39
   ATP + L-Homoserine → ADP + H+ + O-Phospho-L-homoserine  (cytosol)
   Genes: WP_015432935.1

10. Threonine synthase, EC 4.2.3.1
   H2O + O-Phospho-L-homoserine → Phosphate + L-Threonine  (cytosol)
   Genes: WP_015433274.1

11. Succinyl-diaminopimelate desuccinylase, EC 3.5.1.18
   H2O + N-Succinyl-LL-2,6-diaminoheptanedioate → LL-2,6-Diaminoheptanedioate + Succinate  (cytosol)
   Genes: WP_015433451.1

12. Diaminopimelate epimerase, EC 5.1.1.7
   LL-2,6-Diaminoheptanedioate ⇌ Meso-2,6-Diaminoheptanedioate  (cytosol)
   Genes: WP_015431590.1

13. Diaminopimelate decarboxylase, EC 4.1.1.20
   Meso-2,6-Diaminoheptanedioate + H+ → CO2 + L-Lysine  (cytosol)
   Genes: WP_015433614.1